One subsystem of Psolitum (Penicillium-GEMs), a genome-scale metabolic model of Penicillium solitum: 3 reactions and 3 genes.
The model file names no subsystems; reactions are grouped by the subsystem or pathway that their identifiers have in BiGG, VMH, KEGG or MetaCyc, so a group may be only a fragment of its pathway.

1. no name ENZRXN-22948
   tryprostatin B + NADPH + H+ + oxygen → NADP+ + H2O + 6-hydroxytryprostatin B  (CCO-CYTOSOL)
   Genes: PENSP10T00000008594

2. no name ENZRXN-22949
   NADPH + tryprostatin B + oxygen + H+ → NADP+ + demethoxyfumitremorgin C + 2 H2O  (CCO-CYTOSOL)
   Genes: PENSP10T00000005366

3. no name ENZRXN-22945
   2 ATP + L-tryptophan + L-proline → brevianamide F + 2 H+ + 2 phosphate + 2 ADP  (CCO-CYTOSOL)
   Genes: PENSP10T00000011105

Genes: PENSP10T00000008594, PENSP10T00000005366, PENSP10T00000011105

Subsystem: fumitremorgin C biosynthesis